O-Antigen nucleotide sugar biosynthesis - Candidatus Nitrohelix vancouverensis
KEGG pathway nva00541
Organism: Candidatus Nitrohelix vancouverensis (Prokaryotes > Bacteria > Nitrospinota > Nitrohelix)
Projected from a reference pathway through KEGG orthologs, so not all of it need apply to this organism.
Class: Metabolism > Glycan biosynthesis and metabolism

The O-antigen is a repetitive glycan polymer with a repeat unit of two to six sugar residues, and comprises the outermost and immunogenic domain of the lipopolysaccharide (map00540). Most of the sugar residues are derived from nucleotide sugars and the genes for their biosynthesis seem to be well conserved among Gram-negative bacterial species. They include UDP-sugars synthesized from Glc-1P via UDP-Glc or from GlcNAc-1P via UDP-GlcNAc, GDP-sugars synthesized from Fru-6P via GDP-Man, and dTDP-sugars and CDP-sugars synthesized from Glc-1P via dTDP-Glc and CDP-Glc, respectively. CMP-sugars are also synthesized from UDP-GlcNAc. The O-antigen nucleotide sugar biosynthesis genes often form gene clusters with glycosyltransferase genes and other processing genes such as for translocation and polymerization.

[dTDP-L-Rha biosynthesis, Glc-1P => dTDP-L-Rha (module M00793, complete in this genome)]
(1) D-Glucose 1-phosphate => dTDP-glucose. dTTP + D-Glucose 1-phosphate <=> Diphosphate + dTDP-glucose (R02328, EC 2.7.7.24). Catalysed by glucose-1-phosphate thymidylyltransferase: rfbA (G3M78_08065).
(2) dTDP-glucose => dTDP-4-oxo-6-deoxy-D-glucose. dTDP-glucose <=> dTDP-4-oxo-6-deoxy-D-glucose + H2O (R06513, EC 4.2.1.46). Catalysed by dTDP-glucose 4,6-dehydratase: G3M78_00230, rfbB (G3M78_08070).
(3) dTDP-4-oxo-6-deoxy-D-glucose <=> dTDP-4-dehydro-beta-L-rhamnose (R06514, EC 5.1.3.13). Catalysed by dTDP-4-dehydrorhamnose 3,5-epimerase: G3M78_01190, rfbC (G3M78_06665).
(4) dTDP-4-dehydro-beta-L-rhamnose => dTDP-L-rhamnose. dTDP-L-rhamnose + NADP+ <=> dTDP-4-dehydro-beta-L-rhamnose + NADPH + H+ (R02777, EC 1.1.1.133). Catalysed by dTDP-4-dehydrorhamnose reductase: rfbD (G3M78_08060).

[UDP-ManNAcA biosynthesis, UDP-GlcNAc => UDP-ManNAcA (module M01014, complete in this genome)]
(1) UDP-N-acetyl-alpha-D-glucosamine <=> UDP-N-acetyl-D-mannosamine (R00420, EC 5.1.3.14). Catalysed by UDP-N-acetylglucosamine 2-epimerase (non-hydrolysing): wecB (G3M78_07935).
(2) UDP-N-acetyl-D-mannosamine => UDP-N-acetyl-D-mannosaminouronate. UDP-N-acetyl-D-mannosamine + 2 NAD+ + H2O <=> UDP-N-acetyl-D-mannosaminouronate + 2 NADH + 2 H+ (R03317, EC 1.1.1.336). Catalysed by UDP-N-acetyl-D-mannosaminuronic acid dehydrogenase: wecC (G3M78_07930).

[CDP-Abe biosynthesis, Glc-1P => CDP-Abe (module M01030, partly present)]
(1) D-Glucose 1-phosphate <=> CDP-glucose. CTP + D-Glucose 1-phosphate <=> Diphosphate + CDP-glucose (R00956, EC 2.7.7.33). Catalysed by glucose-1-phosphate cytidylyltransferase: rfbF (G3M78_01180).
(2) CDP-glucose => CDP-4-dehydro-6-deoxy-D-glucose. CDP-glucose <=> CDP-4-dehydro-6-deoxy-D-glucose + H2O (R02426, EC 4.2.1.45). Catalysed by CDP-glucose 4,6-dehydratase: rfbG (G3M78_01185).
(3) CDP-4-dehydro-6-deoxy-D-glucose => CDP-4-dehydro-3,6-dideoxy-D-glucose. Reaction R03391 or R03392. No gene is listed for this step.
(4) CDP-4-dehydro-3,6-dideoxy-D-glucose => CDP-abequose. Reaction R08711. No gene is listed for this step.

[Further reactions]
* UDP-N-acetyl-alpha-D-glucosamine => UDP-2-acetamido-2,6-dideoxy-beta-L-arabino-hexos-4-ulose. UDP-N-acetyl-alpha-D-glucosamine <=> UDP-2-acetamido-2,6-dideoxy-beta-L-arabino-hexos-4-ulose + H2O (R09697, EC 4.2.1.115). Catalysed by UDP-N-acetylglucosamine 4,6-dehydratase: pseB (G3M78_01060).
* UDP-2-acetamido-4-(D-alanylamino)-2,4,6-trideoxy-alpha-D-glucopyranose <=> UDP-2-acetamido-4-(D-alanylamino)-2,4,6-trideoxy-alpha-D-mannopyranose (R12558, EC 5.1.3.-). Catalysed by UDP-2-acetamido-4-(D-alanylamino)-2,4,6-trideoxy-alpha-D-glucose 2-epimerase: neuC (G3M78_01135).
* 5-N-Acetyl-7-N-(D-alanyl)-legionaminic acid => CMP-5-N-acetyl-7-N-(D-alanyl)-legionaminic acid. 5-N-Acetyl-7-N-(D-alanyl)-legionaminic acid + CTP <=> CMP-5-N-acetyl-7-N-(D-alanyl)-legionaminic acid + Diphosphate (R12562, EC 2.7.7.-). Catalysed by 5-N-acetyl-7-N-(D-alanyl)-legionaminic acid cytidylyltransferase: G3M78_01110.
* UDP-glucose => UDP-glucuronate. UDP-glucose + H2O + 2 NAD+ <=> UDP-glucuronate + 2 NADH + 2 H+ (R00286, EC 1.1.1.22). Catalysed by UDPglucose 6-dehydrogenase: G3M78_07970, G3M78_10645.
* UDP-N-acetyl-alpha-D-glucosamine => UDP-N-acetyl-2-amino-2-deoxy-D-glucuronate. UDP-N-acetyl-alpha-D-glucosamine + 2 NAD+ + H2O <=> UDP-N-acetyl-2-amino-2-deoxy-D-glucuronate + 2 NADH + 2 H+ (R00421, EC 1.1.1.136). Catalysed by UDP-N-acetyl-D-glucosamine dehydrogenase: G3M78_08050.
* GDP-4-dehydro-6-deoxy-D-mannose => GDP-4-dehydro-3,6-dideoxy-alpha-D-mannose. GDP-4-dehydro-6-deoxy-D-mannose + L-Glutamate <=> GDP-4-dehydro-3,6-dideoxy-alpha-D-mannose + 2-Oxoglutarate + Ammonia (R11409, EC 4.2.1.168). Catalysed by GDP-4-dehydro-6-deoxy-alpha-D-mannose 3-dehydratase: G3M78_07670.
* GDP-4-dehydro-6-deoxy-D-mannose => GDP-L-fucose. GDP-L-fucose + NADP+ <=> GDP-4-dehydro-6-deoxy-D-mannose + NADPH + H+ (R05692, EC 1.1.1.271). Catalysed by GDP-L-fucose synthase: G3M78_07655, G3M78_07955.
* D-Mannose 1-phosphate <=> GDP-mannose. GTP + D-Mannose 1-phosphate <=> Diphosphate + GDP-mannose (R00885, EC 2.7.7.13). Catalysed by mannose-1-phosphate guanylyltransferase / mannose-6-phosphate isomerase: G3M78_12965.
* D-Glucose 1-phosphate <=> UDP-glucose. UTP + D-Glucose 1-phosphate <=> Diphosphate + UDP-glucose (R00289, EC 2.7.7.9). Catalysed by UTP--glucose-1-phosphate uridylyltransferase: G3M78_09830.
* N-Acetyl-alpha-D-glucosamine 1-phosphate => UDP-N-acetyl-alpha-D-glucosamine. UTP + N-Acetyl-alpha-D-glucosamine 1-phosphate <=> Diphosphate + UDP-N-acetyl-alpha-D-glucosamine (R00416, EC 2.7.7.23). Catalysed by bifunctional UDP-N-acetylglucosamine pyrophosphorylase / glucosamine-1-phosphate N-acetyltransferase: G3M78_13575, G3M78_05005.

[Other genes on the map]
* G3M78_01175: SDR family oxidoreductase [K01784; EC 5.1.3.2]
* G3M78_07375: NAD(P)-dependent oxidoreductase [K01784; EC 5.1.3.2]
* G3M78_08790: NAD-dependent epimerase/dehydratase family protein [K01784; EC 5.1.3.2]
* G3M78_04285: NAD-dependent epimerase/dehydratase family protein [K08679; EC 5.1.3.6]

[Compounds on the reference map, across all species]
UDP-glucose; UDP-N-acetyl-alpha-D-glucosamine; UDP-alpha-D-galactose; D-Fructose 6-phosphate; GDP-mannose; D-Glucose 1-phosphate; CMP-N-acetylneuraminate; UDP-glucuronate; UDP-N-acetyl-D-galactosamine; N-Acetylneuraminate; D-Mannose 6-phosphate; GDP-L-fucose; CDP-glucose; UDP-D-galacturonate; D-Mannose 1-phosphate; N-Acetyl-D-mannosamine; dTDP-4-dehydro-beta-L-rhamnose; dTDP-glucose; UDP-N-acetyl-D-mannosamine; CDP-4-dehydro-6-deoxy-D-glucose; GDP-4-dehydro-6-deoxy-D-mannose; CDP-abequose; UDP-L-iduronate; GDP-6-deoxy-D-talose; GDP-6-deoxy-D-mannose; dTDP-6-deoxy-beta-L-talose; dTDP-L-rhamnose; CDP-3,6-dideoxy-D-glucose; CDP-3,6-dideoxy-D-mannose; UDP-alpha-D-galactofuranose; dTDP-4-amino-4,6-dideoxy-D-glucose; CDP-4-dehydro-3,6-dideoxy-D-glucose; dTDP-4-amino-4,6-dideoxy-D-galactose; N-Acetyl-alpha-D-glucosamine 1-phosphate; UDP-N-acetyl-2-amino-2-deoxy-D-glucuronate; UDP-2-acetamido-4-dehydro-2,6-dideoxyglucose; UDP-2-acetamido-4-amino-2,4,6-trideoxy-alpha-D-glucose; dTDP-4-acetamido-4,6-dideoxy-D-glucose; UDP-N-acetyl-D-mannosaminouronate; dTDP-D-fucose; dTDP-4-oxo-6-deoxy-D-glucose; dTDP-3-oxo-6-deoxy-D-glucose; dTDP-3-amino-3,6-dideoxy-D-glucose; UDP-N-acetyl-D-galactosaminuronic acid; CDP-4-dehydro-3,6-dideoxy-D-glucose epimer; CDP-ascarylose; UDP-2,3-diacetamido-2,3-dideoxy-alpha-D-glucuronate; UDP-2,3-diacetamido-2,3-dideoxy-alpha-D-mannuronate; UDP-2-acetamido-2,6-dideoxy-beta-L-arabino-hexos-4-ulose; dTDP-3-amino-3,6-dideoxy-alpha-D-galactopyranose; dTDP-3-dehydro-6-deoxy-alpha-D-galactopyranose; UDP-4-amino-4,6-dideoxy-N-acetyl-beta-L-altrosamine; UDP-2,4-bis(acetamido)-2,4,6-trideoxy-beta-L-altropyranose; 2,4-Bis(acetamido)-2,4,6-trideoxy-beta-L-altropyranose; Pseudaminic acid; CMP-pseudaminic acid; dTDP-3-acetamido-3,6-dideoxy-alpha-D-galactopyranose; UDP-2-acetamido-3-amino-2,3-dideoxy-alpha-D-glucuronate; UDP-2-acetamido-2-deoxy-alpha-D-ribo-hex-3-uluronate; dTDP-4-acetamido-4,6-dideoxy-alpha-D-galactose; GDP-4-dehydro-3,6-dideoxy-alpha-D-mannose; GDP-beta-L-colitose; GDP-4-amino-4,6-dideoxy-alpha-D-mannose; GDP-4-acetamido-4,6-dideoxy-alpha-D-mannose; dTDP-alpha-D-fucofuranose; UDP-2-acetamido-2,6-dideoxy-beta-L-talose; UDP-2-acetamido-2,6-dideoxy-beta-L-lyxo-4-hexulose; UDP-N-acetyl-beta-L-fucosamine; UDP-2-acetamido-2-deoxy-alpha-D-galacturonamide; UDP-2,3-dideoxy-2-acetamido-3-acetamidino-alpha-D-mannuronic acid; UDP-2-acetamido-4-(D-alanylamino)-2,4,6-trideoxy-alpha-D-glucopyranose; UDP-2-acetamido-4-(D-alanylamino)-2,4,6-trideoxy-alpha-D-mannopyranose; 2-Acetamido-4-(D-alanylamino)-2,4,6-trideoxy-D-mannopyranose; 5-N-Acetyl-7-N-(D-alanyl)-legionaminic acid; CMP-5-N-acetyl-7-N-(D-alanyl)-legionaminic acid; UDP-2,4-diacetamido-2,4,6-trideoxy-beta-L-idose; UDP-2,4-diacetamido-2,4,6-trideoxy-beta-L-gulose; 2,4-Diacetamido-2,4,6-trideoxy-beta-L-gulose; 5,7-Diacetamido-3,5,7,9-tetradeoxy-L-glycero-D-galacto-non-2-ulosonic acid; CMP-5,7-diacetamido-3,5,7,9-tetradeoxy-L-glycero-D-galacto-non-2-ulosonic acid; dTDP-3-acetamido-3,6-dideoxy-alpha-D-glucose; UDP-2-acetamido-2,6-dideoxy-beta-L-mannose; UDP-2-acetamido-2,6-dideoxy-beta-L-glucose; UDP-2-acetamido-2,6-dideoxy-alpha-D-galactose; UDP-2-acetamido-2,6-dideoxy-alpha-D-glucose; UDP-2,6-dideoxy-2-acetamidino-beta-L-galactose; UDP-4-amino-4,6-dideoxy-N-acetyl-beta-L-idosamine; GDP-N-formyl-alpha-D-perosamine; UDP-2-acetamido-4-amino-2,4,6-trideoxy-D-galactose; UDP-2-acetamido-2-deoxy-L-altruronic acid

[Modules complete in this genome]
* dTDP-L-Rha biosynthesis, Glc-1P => dTDP-L-Rha (M00793)
* UDP-ManNAcA biosynthesis, UDP-GlcNAc => UDP-ManNAcA (M01014)

[Related pathways]
* Amino sugar and nucleotide sugar metabolism
